Organism: Prosthecobacter debontii. Proteins placed by automatic annotation (unreviewed entries).

Sub-pathway: malonyl-CoA from acetyl-CoA
Step 1 of 1: biotin carboxylase (EC 6.3.4.14). Genes: SAMN02745166_00982 (A0A1T4X4W3)
  N(6)-biotinyl-L-lysyl-[protein] + hydrogencarbonate + ATP = N(6)-carboxybiotinyl-L-lysyl-[protein] + ADP + phosphate + H(+) [RHEA:13501]
Step 1 of 1: acetyl-CoA carboxytransferase (EC 2.1.3.15). Genes: accD (SAMN02745166_00749, A0A1T4WWV4), accA (SAMN02745166_04596, A0A1T4YYP5)
  N(6)-carboxybiotinyl-L-lysyl-[protein] + acetyl-CoA = N(6)-biotinyl-L-lysyl-[protein] + malonyl-CoA [RHEA:54728]

Pathway: malonyl-CoA biosynthesis (lipid metabolism) in Prosthecobacter debontii.
